Vitamin B6 metabolism in Brachyspira aalborgi PC390II
Subsystem of AGORA2 Brachyspira aalborgi PC390II, a genome-scale metabolic model of Brachyspira aalborgi PC390II, version 2.01. It holds 7 reactions and 5 genes.

1. 4-Hydroxy-L-threonine synthase, EC 4.2.3.1
   H2O + O-Phospho-4-hydroxy-L-threonine → 4-Hydroxy-L-threonine + phosphate  (cytosol)
   Genes: Brachyspira_aalborgi_PC390II__.RAST.CDS.480 or Brachyspira_aalborgi_PC390II__.RAST.CDS.204
   MetaNetX MNXR239

2. Erythrose 4-phosphate dehydrogenase, EC 1.2.1.72
   D-Erythrose 4-phosphate + H2O + NAD+ ⇌ 4-Phospho-D-erythronate + 2 H+ + NADH  (cytosol)
   Genes: Brachyspira_aalborgi_PC390II__.RAST.CDS.2237
   MetaNetX MNXR1822

3. NAD-dependent threonine 4-phosphate dehydrogenase, EC 1.1.1.262
   NAD+ + O-Phospho-4-hydroxy-L-threonine ⇌ 2-Amino-3-oxo-4-phosphonooxybutyrate + H+ + NADH  (cytosol)
   Genes: Brachyspira_aalborgi_PC390II__.RAST.CDS.2307
   MetaNetX MNXR85368

4. Pyridoxine biosynthesis glutamine amidotransferase, EC 2.4.2.-
   Glyceraldehyde 3-phosphate + L-glutamine + D-ribulose 5-phosphate(2-) → L-glutamate + 3 H2O + H+ + phosphate + Pyridoxal 5-phosphate  (cytosol)
   MetaNetX MNXR79873

5. Pyridoxamine Kinase, EC 2.7.1.35
   ATP + Pyridoxamine → ADP + H+ + Pyridoxamine 5-phosphate  (cytosol)
   Genes: Brachyspira_aalborgi_PC390II__.RAST.CDS.257
   Rhea 25107; KEGG R02493; MetaNetX MNXR103357

6. Pyridoxal Kinase, EC 2.7.1.35
   ATP + Pyridoxal → ADP + H+ + Pyridoxal 5-phosphate  (cytosol)
   Genes: Brachyspira_aalborgi_PC390II__.RAST.CDS.257
   Rhea 10227; KEGG R00174; MetaNetX MNXR103361

7. Pyridoxine Kinase, EC 2.7.1.35
   ATP + Pyridoxine → ADP + H+ + Pyridoxine 5-phosphate  (cytosol)
   Genes: Brachyspira_aalborgi_PC390II__.RAST.CDS.257
   Rhea 25111; KEGG R01909; MetaNetX MNXR103362